MapMan bin: Redox homeostasis > enzymatic reactive oxygen scavenging > superoxide dismutase activities > copper chaperone (CCS)
Species: Capsicum annuum
Database: MapMan bin assignment (PLAZA 5.0)
Identifier: 10.2.1.4
Parent bin: Redox homeostasis > enzymatic reactive oxygen scavenging > superoxide dismutase activities

Genes assigned to this bin (1):
- CAN.G630.23
